TCA cycle in Hartmannibacter diazotrophicus E19T

Genome GCF_900231165.1 (Alphaproteobacteria); 14 of 16 orthologous groups present.

- GltA, Citrate synthase (COG0372; EC 2.3.3.16): HDIA_RS07070 (WP_099555526.1, 430 aa)
  oxaloacetate + acetyl-CoA + H2O = citrate + CoA + H(+)
- AcnA, Aconitase A (COG1048; EC 4.2.1.3): HDIA_RS20845 (WP_099557899.1, 899 aa)
  citrate = D-threo-isocitrate
- Icd, Isocitrate dehydrogenase (COG0538; EC 1.1.1.42): HDIA_RS13295 (WP_099556602.1, 406 aa)
  D-threo-isocitrate + NADP(+) = 2-oxoglutarate + CO2 + NADPH
- LeuB, Isocitrate dehydrogenase (COG0473; EC 1.1.1.42): HDIA_RS19970 (WP_099557753.1, 368 aa)
  D-threo-isocitrate + NADP(+) = 2-oxoglutarate + CO2 + NADPH
- SucA, 2-oxoglutarate dehydrogenase complex, dehydrogenase (E1) component (COG0567; EC 1.2.4.2): HDIA_RS23785 (WP_099558487.1, 993 aa)
  N(6)-[(R)-lipoyl]-L-lysyl-[protein] + 2-oxoglutarate + H(+) = N(6)-[(R)-S(8)-succinyldihydrolipoyl]-L-lysyl-[protein] + CO2
- SucD, Succinyl-CoA synthetase, alpha subunit (COG0074; EC 6.2.1.5): HDIA_RS11130 (WP_099556224.1, 302 aa), HDIA_RS20920 (WP_099557913.1, 294 aa), HDIA_RS23790 (WP_099558488.1, 302 aa)
  succinate + ATP + CoA = succinyl-CoA + ADP + phosphate
- SucC, Succinyl-CoA synthetase, beta subunit (COG0045; EC 6.2.1.5): HDIA_RS11125 (WP_099556223.1, 393 aa), HDIA_RS20915 (WP_099557912.1, 387 aa), HDIA_RS23795 (WP_099558489.1, 397 aa)
  succinate + ATP + CoA = succinyl-CoA + ADP + phosphate
- SdhA, Succinate dehydrogenase, flavoprotein subunit (COG1053; EC 1.3.5.1): HDIA_RS00975 (WP_099553547.1, 623 aa), HDIA_RS01745 (WP_099553796.1, 465 aa)
  a quinone + succinate = fumarate + a quinol
- SdhB/FrdB, Succinate dehydrogenase, Fe-S protein subunit (COG0479; EC 1.3.5.1): HDIA_RS00970 (WP_099553545.1, 260 aa)
  a quinone + succinate = fumarate + a quinol
- TtdA, Fumarate hydratase class I, N-terminal domain (COG1951; EC 4.2.1.2): HDIA_RS09445 (WP_099555939.1, 543 aa)
  (S)-malate = fumarate + H2O
- FumA, Fumarate hydratase class I, C-terminal domain (COG1838; EC 4.2.1.2): HDIA_RS09445 (WP_099555939.1, 543 aa)
  (S)-malate = fumarate + H2O
- FumC, Fumarase hydratase, class II (COG0114; EC 4.2.1.2): HDIA_RS00270 (WP_173796164.1, 474 aa)
  (S)-malate = fumarate + H2O
- Mdh, Malate dehydrogenase (COG0039; EC 1.1.1.37): HDIA_RS23800 (WP_099558490.1, 320 aa)
  (S)-malate + NAD(+) = oxaloacetate + NADH + H(+)
- AllD, Malate dehydrogenase (COG2055; EC 1.1.1.37): HDIA_RS13890 (WP_099556705.1, 336 aa)
  (S)-malate + NAD(+) = oxaloacetate + NADH + H(+)
Not found in this genome: AcnB (COG1049), IcdM (COG2838)
